Target: A6IN41
Organism: Rattus norvegicus (translated from human by orthology)
Evidence: text mining, prediction, high-throughput screens or automatic expansion of pathway diagrams; not curated as such by hand
Identifier: A6IN41

Text-mined or predicted regulation:
- Transcription factors without a cited paper, each regulates transcription of A6IN41: E2f4, Egr1, Ets1, Tfap2c [PAZAR, DoRothEA confidence D]